Organism: Brassica napus
Source: MapMan bin assignment (PLAZA 5.0)

Genes assigned to this bin (2):
- A04p12890
- C04p46590

MapMan bin: Cell cycle organisation > mitosis and meiosis > metaphase to anaphase transition > Anaphase-Promoting Complex/Cyclosome (APC/C)-dependent ubiquitination > APC/C E3 ubiquitin protein ligase complex > catalytic core subcomplex > scaffold component APC2
Identifier: 13.3.3.1.1.3.1
Parent bin: Cell cycle organisation > mitosis and meiosis > metaphase to anaphase transition > Anaphase-Promoting Complex/Cyclosome (APC/C)-dependent ubiquitination > APC/C E3 ubiquitin protein ligase complex > catalytic core subcomplex
